7,8-dihydroneopterin triphosphate biosynthesis in Mariniblastus fucicola

Class: Cofactor biosynthesis. Proteins placed by automatic annotation (unreviewed entries).

Sub-pathway: 7,8-dihydroneopterin triphosphate from GTP
Step 1 of 1: GTP cyclohydrolase I (EC 3.5.4.16). Genes: folE (MFFC18_32320, A0A5B9PAP3)
  GTP + H2O = 7,8-dihydroneopterin 3'-triphosphate + formate + H(+) [RHEA:17473]
